One subsystem of EMBL GEMs Tissierella praeacuta DSM 18095, a genome-scale metabolic model of Tissierella praeacuta DSM 18095: 32 reactions and 17 genes.
The model file names no subsystems; reactions are grouped by the subsystem or pathway that their identifiers have in BiGG, VMH, KEGG or MetaCyc, so a group may be only a fragment of its pathway.

1. 4 aminobutyrate reversible transport in via proton symport
   4-Aminobutanoate [extracellular space] + H+ [extracellular space] <=> 4-Aminobutanoate [cytosol] + H+ [cytosol]
   Genes: DYH41_RS13905 [WP_072973528_1]

2. Acetoacetate transport via proton symport
   Acetoacetate [extracellular space] + H+ [extracellular space] <=> Acetoacetate [cytosol] + H+ [cytosol]

3. Acetaldehyde reversible transport
   Acetaldehyde [extracellular space] <=> Acetaldehyde [cytosol]
   Genes: none (spontaneous)

4. L alanine reversible transport via proton symport
   L-Alanine [extracellular space] + H+ [extracellular space] <=> L-Alanine [cytosol] + H+ [cytosol]
   Genes: DYH41_RS14015 [WP_072973488_1] or DYH41_RS10865 [WP_072974547_1] or DYH41_RS12220 [WP_072976641_1] or DYH41_RS15685 [WP_072977487_1]

5. Alanine-Sodium symporter
   L-Alanine [extracellular space] + Sodium [extracellular space] => L-Alanine [cytosol] + Sodium [cytosol]
   Genes: DYH41_RS14015 [WP_072973488_1]

6. L arganine reversible transport via proton symport
   L-Arginine [extracellular space] + H+ [extracellular space] => L-Arginine [cytosol] + H+ [cytosol]

7. Butyrate transport via proton symport, reversible
   Butyrate (n-C4:0) [extracellular space] + H+ [extracellular space] <=> Butyrate (n-C4:0) [cytosol] + H+ [cytosol]

8. Benzoate transport (diffusion)
   Benzoate [extracellular space] <=> Benzoate [cytosol]
   Genes: none (spontaneous)

9. Lysine/Cadaverine antiporter
   1,5-Diaminopentane [cytosol] + H+ [extracellular space] + L-Lysine [extracellular space] => H+ [cytosol] + L-Lysine [cytosol] + 1,5-Diaminopentane [extracellular space]

10. Choline transport via proton symport
   Choline [extracellular space] + H+ [extracellular space] <=> Choline [cytosol] + H+ [cytosol]

11. Citrate transport via sodium symport
   Citrate [extracellular space] + Sodium [extracellular space] => Citrate [cytosol] + Sodium [cytosol]
   Genes: citS [WP_072976791_1]

12. CO2 transporter via diffusion
   CO2 [extracellular space] <=> CO2 [cytosol]
   Genes: none (spontaneous)

13. D lactate transport via proton symport
   H+ [extracellular space] + D-Lactate [extracellular space] <=> H+ [cytosol] + D-Lactate [cytosol]
   Genes: DYH41_RS01765 [WP_072975832_1]

14. Deoxyribose transport via ABC system
   ATP [cytosol] + H2O [cytosol] + Deoxyribose [extracellular space] => ADP [cytosol] + H+ [cytosol] + Phosphate [cytosol] + Deoxyribose [cytosol]

15. Glycine reversible transport via proton symport
   Glycine [extracellular space] + H+ [extracellular space] <=> Glycine [cytosol] + H+ [cytosol]
   Genes: DYH41_RS14015 [WP_072973488_1] or DYH41_RS15685 [WP_072977487_1]

16. Guanine reversible transport via proton symport
   Guanine [extracellular space] + H+ [extracellular space] => Guanine [cytosol] + H+ [cytosol]
   Genes: DYH41_RS12830 [WP_072974053_1]

17. H2O transport via diffusion
   H2O [extracellular space] <=> H2O [cytosol]
   Genes: none (spontaneous)

18. H2St
   Hydrogen sulfide [extracellular space] <=> Hydrogen sulfide [cytosol]
   Genes: none (spontaneous)

19. Hypoxanthine reversible transport via proton symport
   H+ [extracellular space] + Hypoxanthine [extracellular space] => H+ [cytosol] + Hypoxanthine [cytosol]
   Genes: DYH41_RS12830 [WP_072974053_1]

20. Indole transport via proton symport, reversible
   H+ [extracellular space] + Indole [extracellular space] <=> H+ [cytosol] + Indole [cytosol]

21. Potassium reversible transport  via proton symport
   H+ [extracellular space] + Potassium [extracellular space] => H+ [cytosol] + Potassium [cytosol]
   Genes: DYH41_RS05095 [WP_072977589_1] or (DYH41_RS05090 [WP_072977586_1] and DYH41_RS05095 [WP_072977589_1])

22. Sodium proton antiporter  HNA is 11
   Sodium [cytosol] + H+ [extracellular space] => H+ [cytosol] + Sodium [extracellular space]
   Genes: nhaC [WP_072976385_1] or DYH41_RS00355 [WP_072976732_1] or DYH41_RS08410 [WP_072978055_1]

23. Sodium proton antiporter (H:NA is 1.5)
   2 Sodium [cytosol] + 3 H+ [extracellular space] => 3 H+ [cytosol] + 2 Sodium [extracellular space]
   Genes: WP_072975953.1

24. Ammonia reversible transport
   Ammonium [extracellular space] <=> Ammonium [cytosol]
   Genes: none (spontaneous)

25. NMN permease
   NMN [extracellular space] => NMN [cytosol]

26. NMN transport via NMN glycohydrolase, EC 3.2.2.14
   H2O [cytosol] + NMN [extracellular space] => H+ [cytosol] + Nicotinamide [cytosol] + Alpha-D-Ribose 5-phosphate [cytosol]

27. NO transport (diffusion)
   Nitric oxide [extracellular space] <=> Nitric oxide [cytosol]

28. O2 transport  diffusion
   O2 [extracellular space] <=> O2 [cytosol]
   Genes: none (spontaneous)

29. Pantothenate sodium symporter
   Sodium [extracellular space] + (R)-Pantothenate [extracellular space] <=> Sodium [cytosol] + (R)-Pantothenate [cytosol]
   Genes: panF [WP_072976204_1]

30. Spermidine transport out via proton antiport
   Spermidine [cytosol] + H+ [extracellular space] => H+ [cytosol] + Spermidine [extracellular space]
   Genes: DYH41_RS03950 [WP_072975343_1]

31. Succinate transport via proton symport
   H+ [extracellular space] + Succinate [extracellular space] <=> H+ [cytosol] + Succinate [cytosol]

32. Uracil transport via facilated diffusion
   Uracil [extracellular space] <=> Uracil [cytosol]
   Genes: DYH41_RS12280 [WP_072976617_1]

Subsystem: Transport, extracellular